Organism: Loktanella salsilacus. Proteins placed by automatic annotation (unreviewed entries).

Member: mannonate dehydratase (EC 4.2.1.8). Genes: uxuA (SAMN04488004_104209, A0A1I4DKA0)
  D-mannonate = 2-dehydro-3-deoxy-D-gluconate + H2O [RHEA:20097]
Member: glucuronate isomerase (EC 5.3.1.12). Genes: uxaC (SAMN04488004_104205, A0A1I4DJG3)
  aldehydo-D-galacturonate = keto-D-tagaturonate [RHEA:27702]
  D-glucuronate = D-fructuronate [RHEA:13049]

Pathway: pentose and glucuronate interconversion (carbohydrate metabolism) in Loktanella salsilacus.
